# beta-Alanine metabolism - Parabacteroides sp. CT06
KEGG pathway parc00410
Organism: Parabacteroides sp. CT06 (Prokaryotes > Bacteria > Bacteroidota > Parabacteroides)
Genes are placed on KEGG's reference pathway by orthology. The organism may not use every step.
Class: Metabolism > Metabolism of other amino acids

Reactions:
  beta-Alanine => Pantothenate. ATP + (R)-Pantoate + beta-Alanine <=> AMP + Diphosphate + Pantothenate (R02473, EC 6.3.2.1). Catalysed by pantoate--beta-alanine ligase: CI960_04190.
  L-Aspartate => beta-Alanine. L-Aspartate <=> beta-Alanine + CO2 (R00489, EC 4.1.1.11, 4.1.1.15). Catalysed by aspartate 1-decarboxylase: CI960_04195; glutamate decarboxylase: CI960_08020.
  5,6-Dihydrouracil <=> Uracil. 5,6-Dihydrouracil + NAD+ <=> Uracil + NADH + H+ (R00977, EC 1.3.1.1). Catalysed by dihydropyrimidine dehydrogenase (NAD+) subunit PreA: CI960_09565.
